Cell wall organisation > cutin and suberin > cuticular lipid formation > fatty acyl in-chain hydroxylase
Salvia bowleyana, MapMan bin assignment (PLAZA 5.0)

Identifier: 21.9.1.2
Parent bin: Cell wall organisation > cutin and suberin > cuticular lipid formation

Genes assigned to this bin (2):
- SalBow4G1504
- SalBow6G1244
